A KEGG organism pathway
Organism: Devosia rhizosphaerae (Prokaryotes > Bacteria > Alphaproteobacteria > Devosia)
Genes are placed on KEGG's reference pathway by orthology. The organism may not use every step.
Only part of this genome's gene assignments is listed here.

Reaction sequence 1:
(1) Octanoyl-[acp] => [Lipoyl-carrier protein E2]-N6-octanoyl-L-lysine. Octanoyl-[acp] + Lipoyl-carrier protein E2 <=> [Lipoyl-carrier protein E2]-N6-octanoyl-L-lysine + Acyl-carrier protein (R12427, EC 2.3.1.181). Catalysed by lipoyl(octanoyl) transferase: lipB (QOV41_08835).
(2) [Lipoyl-carrier protein E2]-N6-octanoyl-L-lysine => Enzyme N6-(dihydrolipoyl)lysine. [Lipoyl-carrier protein E2]-N6-octanoyl-L-lysine + [Fe-S] cluster scaffold protein carrying a [4Fe-4S]2+ cluster + 2 S-Adenosyl-L-methionine + 2 Reduced [2Fe-2S] ferredoxin + 8 H+ <=> Enzyme N6-(dihydrolipoyl)lysine + [Fe-S] cluster scaffold protein + 2 Hydrogen sulfide + 4 Fe2+ + 2 L-Methionine + 2 5'-Deoxyadenosine + 2 Oxidized [2Fe-2S] ferredoxin (R12423, EC 2.8.1.8). Catalysed by lipoyl synthase: lipA (QOV41_11120).
(3) From the substrate of step 1: Octanoyl-[acp] => [Glycine cleavage system H]-N6-octanoyl-L-lysine. Octanoyl-[acp] + Glycine cleavage system H <=> [Glycine cleavage system H]-N6-octanoyl-L-lysine + Acyl-carrier protein (R12428, EC 2.3.1.181). Catalysed by lipoyl(octanoyl) transferase: lipB.
(4) [Glycine cleavage system H]-N6-octanoyl-L-lysine => Dihydrolipoylprotein. [Glycine cleavage system H]-N6-octanoyl-L-lysine + [Fe-S] cluster scaffold protein carrying a [4Fe-4S]2+ cluster + 2 S-Adenosyl-L-methionine + 2 Reduced [2Fe-2S] ferredoxin + 8 H+ <=> Dihydrolipoylprotein + [Fe-S] cluster scaffold protein + 2 Hydrogen sulfide + 4 Fe2+ + 2 L-Methionine + 2 5'-Deoxyadenosine + 2 Oxidized [2Fe-2S] ferredoxin (R12424, EC 2.8.1.8). Catalysed by lipoyl synthase: lipA.

Reaction sequence 2:
(1) Glycine + Lipoylprotein <=> [Protein]-S8-aminomethyldihydrolipoyllysine + CO2 (R03425, EC 1.4.4.2). Catalysed by glycine cleavage system P protein (glycine dehydrogenase) subunit 1: gcvPA (QOV41_16455).
(2) [Protein]-S8-aminomethyldihydrolipoyllysine + Tetrahydrofolate <=> Dihydrolipoylprotein + 5,10-Methylenetetrahydrofolate + Ammonia (R04125, EC 2.1.2.10). Catalysed by glycine cleavage system T protein (aminomethyltransferase): gcvT (QOV41_16445).
(3) Dihydrolipoylprotein <=> Lipoylprotein. Dihydrolipoylprotein + NAD+ <=> Lipoylprotein + NADH + H+ (R03815, EC 1.8.1.4). Catalysed by dihydrolipoyl dehydrogenase: lpdA (QOV41_05240), lpdA (QOV41_11130).
(4) From the substrate of step 2: Glycine + Tetrahydrofolate => Ammonia + 5,10-Methylenetetrahydrofolate. Glycine + Tetrahydrofolate + NAD+ <=> 5,10-Methylenetetrahydrofolate + Ammonia + CO2 + NADH + H+ (R01221, EC 1.4.1.27). Catalysed by glycine cleavage system P protein (glycine dehydrogenase) subunit 1: gcvPA; dihydrolipoyl dehydrogenase: lpdA; glycine cleavage system T protein (aminomethyltransferase): gcvT; glycine cleavage system H protein: gcvH (QOV41_16450).

Further reactions:
  Pyruvate + Thiamin diphosphate => 2-(alpha-Hydroxyethyl)thiamine diphosphate. Pyruvate + Thiamin diphosphate <=> 2-(alpha-Hydroxyethyl)thiamine diphosphate + CO2 (R00014, EC 1.2.4.1). Catalysed by pyruvate dehydrogenase E1 component subunit alpha: pdhA (QOV41_11155).
  2-(alpha-Hydroxyethyl)thiamine diphosphate + Enzyme N6-(lipoyl)lysine <=> [Dihydrolipoyllysine-residue acetyltransferase] S-acetyldihydrolipoyllysine + Thiamin diphosphate (R03270, EC 1.2.4.1). Catalysed by pyruvate dehydrogenase E1 component subunit alpha: pdhA.
  [Dihydrolipoyllysine-residue acetyltransferase] S-acetyldihydrolipoyllysine => Acetyl-CoA + Enzyme N6-(dihydrolipoyl)lysine. Acetyl-CoA + Enzyme N6-(dihydrolipoyl)lysine <=> CoA + [Dihydrolipoyllysine-residue acetyltransferase] S-acetyldihydrolipoyllysine (R02569, EC 2.3.1.12). Catalysed by pyruvate dehydrogenase E2 component (dihydrolipoyllysine-residue acetyltransferase): QOV41_11140.
  Enzyme N6-(dihydrolipoyl)lysine <=> Enzyme N6-(lipoyl)lysine. Enzyme N6-(dihydrolipoyl)lysine + NAD+ <=> Enzyme N6-(lipoyl)lysine + NADH + H+ (R07618, EC 1.8.1.4). Catalysed by dihydrolipoyl dehydrogenase: lpdA.
  [Dihydrolipoyllysine-residue succinyltransferase] S-glutaryldihydrolipoyllysine => Enzyme N6-(dihydrolipoyl)lysine + Glutaryl-CoA. Glutaryl-CoA + Enzyme N6-(dihydrolipoyl)lysine <=> CoA + [Dihydrolipoyllysine-residue succinyltransferase] S-glutaryldihydrolipoyllysine (R02571, EC 2.3.1.61). Catalysed by 2-oxoglutarate dehydrogenase E2 component (dihydrolipoamide succinyltransferase): odhB (QOV41_05230).
  [Dihydrolipoyllysine-residue succinyltransferase] S-succinyldihydrolipoyllysine => Succinyl-CoA + Enzyme N6-(dihydrolipoyl)lysine. Succinyl-CoA + Enzyme N6-(dihydrolipoyl)lysine <=> CoA + [Dihydrolipoyllysine-residue succinyltransferase] S-succinyldihydrolipoyllysine (R02570, EC 2.3.1.61). Catalysed by 2-oxoglutarate dehydrogenase E2 component (dihydrolipoamide succinyltransferase): odhB.

Name of this pathway: Lipoic acid metabolism - Devosia rhizosphaerae
KEGG pathway dri00785
Class: Metabolism > Metabolism of cofactors and vitamins

Modules complete in this genome:
  Lipoic acid biosynthesis, plants and bacteria, octanoyl-ACP => dihydrolipoyl-E2/H (M00881)
